Organism: Gallaecimonas pentaromativorans. Proteins placed by automatic annotation (unreviewed entries).

Sub-pathway: (S)-tetrahydrodipicolinate from L-aspartate
Step 1 of 4: aspartate kinase (EC 2.7.2.4). Genes: EDC28_10524 (A0A3N1PCA1), EDC28_102472 (A0A3N1PPG5)
  L-aspartate + ATP = 4-phospho-L-aspartate + ADP [RHEA:23776]
Step 1 of 4: aspartate kinase (EC 2.7.2.4); homoserine dehydrogenase (EC 1.1.1.3). Genes: EDC28_104145 (A0A3N1PFR4)
  L-aspartate + ATP = 4-phospho-L-aspartate + ADP [RHEA:23776]
  L-homoserine + NAD(+) = L-aspartate 4-semialdehyde + NADH + H(+) [RHEA:15757]
  L-homoserine + NADP(+) = L-aspartate 4-semialdehyde + NADPH + H(+) [RHEA:15761]
Step 2 of 4: aspartate-semialdehyde dehydrogenase (EC 1.2.1.11). Genes: asd (EDC28_102260, A0A3N1PMF1)
  L-aspartate 4-semialdehyde + phosphate + NADP(+) = 4-phospho-L-aspartate + NADPH + H(+) [RHEA:24284]
Step 3 of 4: 4-hydroxy-tetrahydrodipicolinate synthase (EC 4.3.3.7). Genes: dapA (EDC28_102317, A0A3N1PEQ7)
  L-aspartate 4-semialdehyde + pyruvate = (2S,4S)-4-hydroxy-2,3,4,5-tetrahydrodipicolinate + H2O + H(+) [RHEA:34171]
Step 4 of 4: 4-hydroxy-tetrahydrodipicolinate reductase (EC 1.17.1.8). Genes: dapB (EDC28_105229, A0A3N1PDK9)
  (S)-2,3,4,5-tetrahydrodipicolinate + NADP(+) + H2O = (2S,4S)-4-hydroxy-2,3,4,5-tetrahydrodipicolinate + NADPH + H(+) [RHEA:35331]
  (S)-2,3,4,5-tetrahydrodipicolinate + NAD(+) + H2O = (2S,4S)-4-hydroxy-2,3,4,5-tetrahydrodipicolinate + NADH + H(+) [RHEA:35323]

Sub-pathway: LL-2,6-diaminopimelate from (S)-tetrahydrodipicolinate (succinylase route)
Step 1 of 3: 2,3,4,5-tetrahydropyridine-2,6-dicarboxylate N-succinyltransferase (EC 2.3.1.117). Genes: dapD (EDC28_10373, A0A3N1PNM7)
  (S)-2,3,4,5-tetrahydrodipicolinate + succinyl-CoA + H2O = (S)-2-succinylamino-6-oxoheptanedioate + CoA [RHEA:17325]
Step 3 of 3: succinyl-diaminopimelate desuccinylase (EC 3.5.1.18). Genes: dapE (EDC28_102295, A0A3N1PT57)
  N-succinyl-(2S,6S)-2,6-diaminopimelate + H2O = (2S,6S)-2,6-diaminopimelate + succinate [RHEA:22608]

Sub-pathway: DL-2,6-diaminopimelate from LL-2,6-diaminopimelate
Step 1 of 1: diaminopimelate epimerase (EC 5.1.1.7). Genes: dapF (EDC28_107282, A0A3N1P8M0)
  (2S,6S)-2,6-diaminopimelate = meso-2,6-diaminopimelate [RHEA:15393]

Sub-pathway: L-lysine from DL-2,6-diaminopimelate
Step 1 of 1: diaminopimelate decarboxylase (EC 4.1.1.20). Genes: lysA (EDC28_107281, A0A3N1P9I4)
  meso-2,6-diaminopimelate + H(+) = L-lysine + CO2 [RHEA:15101]

Pathway: L-lysine biosynthesis via DAP pathway (amino-acid biosynthesis) in Gallaecimonas pentaromativorans.
